A KEGG organism pathway
Organism: Kushneria konosiri (Prokaryotes > Bacteria > other Gammaproteobacteria > Kushneria)
The steps and any description are KEGG's general ones. This genome's genes are matched to them by orthology.

[Reactions]
  D-Mannose 6-phosphate <=> D-Mannose 1-phosphate (R01818, EC 5.4.2.8). Catalysed by phosphomannomutase / phosphoglucomutase: B9G99_02855.
  D-Fructose => D-Fructose 6-phosphate. ATP + D-Fructose <=> ADP + D-Fructose 6-phosphate (R00760, EC 2.7.1.4). Catalysed by fructokinase: B9G99_10295.
  D-Fructose 6-phosphate => D-Fructose 1,6-bisphosphate. ATP + D-Fructose 6-phosphate <=> ADP + D-Fructose 1,6-bisphosphate (R00756, EC 2.7.1.11). Catalysed by ATP-dependent phosphofructokinase / diphosphate-dependent phosphofructokinase: B9G99_13680.
  D-Fructose 6-phosphate <=> D-Fructose 1,6-bisphosphate. Diphosphate + D-Fructose 6-phosphate <=> Orthophosphate + D-Fructose 1,6-bisphosphate (R00764, EC 2.7.1.90). Catalysed by ATP-dependent phosphofructokinase / diphosphate-dependent phosphofructokinase: B9G99_13680.
  D-Fructose 1,6-bisphosphate <=> D-Glyceraldehyde 3-phosphate. D-Fructose 1,6-bisphosphate <=> Glycerone phosphate + D-Glyceraldehyde 3-phosphate (R01068, EC 4.1.2.13). Catalysed by fructose-bisphosphate aldolase, class I: B9G99_04395.
  D-Glyceraldehyde 3-phosphate <=> Glycerone phosphate (R01015, EC 5.3.1.1). Catalysed by triosephosphate isomerase (TIM): B9G99_03900, B9G99_04385.
  D-Fructose 1-phosphate <=> Glycerone phosphate + D-Glyceraldehyde (R02568, EC 4.1.2.13). Catalysed by fructose-bisphosphate aldolase, class I: B9G99_04395.
  D-Fructose 1-phosphate => D-Fructose 1,6-bisphosphate. ATP + D-Fructose 1-phosphate <=> ADP + D-Fructose 1,6-bisphosphate (R13203, EC 2.7.1.56). Catalysed by 1-phosphofructokinase: B9G99_10820.
  D-Fructose => D-Fructose 1-phosphate. Protein N(pi)-phospho-L-histidine + D-Fructose <=> Protein histidine + D-Fructose 1-phosphate (R03232, EC 2.7.1.202). Catalysed by fructose PTS system EIIBC or EIIC component: B9G99_10825.
  D-Allose 6-phosphate <=> D-Allulose 6-phosphate (R09030, EC 5.3.1.6). Catalysed by ribose 5-phosphate isomerase B: B9G99_04375.
  L-Fucose => L-Fucono-1,5-lactone. L-Fucose + NAD+ <=> L-Fucono-1,5-lactone + NADH + H+ (R08926, EC 1.1.1.122). Catalysed by D-threo-aldose 1-dehydrogenase: B9G99_12755.
  Mannitol <=> D-Fructose. Mannitol + NAD+ <=> D-Fructose + NADH + H+ (R00868, EC 1.1.1.67). Catalysed by mannitol 2-dehydrogenase: B9G99_03310.

This pathway is Fructose and mannose metabolism - Kushneria konosiri.
KEGG pathway kus00051
Class: Metabolism > Carbohydrate metabolism
